# Nutrient uptake > metal homeostasis > iron > regulation > signal transduction factor (PRI1)

Organism: Digitaria exilis
Source: MapMan bin assignment (PLAZA 5.0)

Genes assigned to this bin (7):
Dexi1A01G0001260, Dexi1B01G0001180, Dexi2A01G0029210, Dexi3A01G0022050, Dexi3B01G0022750, Dexi6A01G0003190, Dexi6B01G0003050

Identifier: 25.4.2.1.2
Parent bin: Nutrient uptake > metal homeostasis > iron > regulation
